# Citrate cycle (TCA cycle) - Streptomyces roseicoloratus
KEGG pathway sroc00020
Organism: Streptomyces roseicoloratus (Prokaryotes > Bacteria > Actinomycetota > Streptomyces)
Genes are placed on KEGG's reference pathway by orthology. The organism may not use every step.
Class: Metabolism > Carbohydrate metabolism

[Citrate cycle, first carbon oxidation, oxaloacetate => 2-oxoglutarate (module M00010, complete in this genome)]
1. Oxaloacetate + Acetyl-CoA <=> Citrate. Citrate + CoA <=> Acetyl-CoA + H2O + Oxaloacetate (R00351, EC 2.3.3.1). Catalysed by citrate synthase: RGF97_13850, RGF97_21805.
2. Citrate <=> Isocitrate. Citrate <=> cis-Aconitate + H2O (R01325, EC 4.2.1.3). Catalysed by aconitate hydratase A / 2-methylisocitrate dehydratase: acnA (RGF97_05890). Then: Isocitrate <=> cis-Aconitate + H2O (R01900, EC 4.2.1.3). Catalysed by aconitate hydratase A / 2-methylisocitrate dehydratase: acnA. Alternatively: Citrate <=> Isocitrate (R01324, EC 4.2.1.3). Catalysed by aconitate hydratase A / 2-methylisocitrate dehydratase: acnA.
3. Isocitrate => 2-Oxoglutarate. Isocitrate + NADP+ <=> Oxalosuccinate + NADPH + H+ (R01899, EC 1.1.1.42). Catalysed by isocitrate dehydrogenase: RGF97_31195. Then: Oxalosuccinate <=> 2-Oxoglutarate + CO2 (R00268, EC 1.1.1.42). Catalysed by isocitrate dehydrogenase: RGF97_31195. Alternatively: Isocitrate + NADP+ <=> 2-Oxoglutarate + CO2 + NADPH + H+ (R00267, EC 1.1.1.42). Catalysed by isocitrate dehydrogenase: RGF97_31195.

[Pyruvate oxidation, pyruvate => acetyl-CoA (module M00307, complete in this genome)]
1. Pyruvate + Thiamin diphosphate => 2-(alpha-Hydroxyethyl)thiamine diphosphate. Pyruvate + Thiamin diphosphate <=> 2-(alpha-Hydroxyethyl)thiamine diphosphate + CO2 (R00014, EC 1.2.4.1). Catalysed by pyruvate dehydrogenase E1 component subunit alpha: pdhA (RGF97_31555); pyruvate dehydrogenase E1 component subunit beta: RGF97_31550; pyruvate dehydrogenase E1 component: aceE (RGF97_23925).
2. 2-(alpha-Hydroxyethyl)thiamine diphosphate + Enzyme N6-(lipoyl)lysine <=> [Dihydrolipoyllysine-residue acetyltransferase] S-acetyldihydrolipoyllysine + Thiamin diphosphate (R03270, EC 1.2.4.1). Catalysed by pyruvate dehydrogenase E1 component subunit alpha: pdhA; pyruvate dehydrogenase E1 component subunit beta: RGF97_31550; pyruvate dehydrogenase E1 component: aceE.
3. [Dihydrolipoyllysine-residue acetyltransferase] S-acetyldihydrolipoyllysine <=> Acetyl-CoA + Enzyme N6-(dihydrolipoyl)lysine. Acetyl-CoA + Enzyme N6-(dihydrolipoyl)lysine <=> CoA + [Dihydrolipoyllysine-residue acetyltransferase] S-acetyldihydrolipoyllysine (R02569, EC 2.3.1.12). Catalysed by pyruvate dehydrogenase E2 component (dihydrolipoyllysine-residue acetyltransferase): RGF97_31545.
  Alternative to steps 1-3: Pyruvate => Acetyl-CoA. Pyruvate + CoA + NAD+ <=> Acetyl-CoA + CO2 + NADH + H+ (R00209, EC 1.2.1.104). Catalysed by pyruvate dehydrogenase E1 component subunit alpha: pdhA; pyruvate dehydrogenase E1 component subunit beta: RGF97_31550; pyruvate dehydrogenase E1 component: aceE; dihydrolipoyl dehydrogenase: lpdA (RGF97_15920), lpdA (RGF97_25060); pyruvate dehydrogenase E2 component (dihydrolipoyllysine-residue acetyltransferase): RGF97_31545. Alternatively: 2 Reduced ferredoxin + Acetyl-CoA + CO2 + 2 H+ <=> 2 Oxidized ferredoxin + Pyruvate + CoA (R01196, EC 1.2.7.11). Catalysed by 2-oxoglutarate/2-oxoacid ferredoxin oxidoreductase subunit beta: RGF97_13000.
4. Enzyme N6-(dihydrolipoyl)lysine <=> Enzyme N6-(lipoyl)lysine. Enzyme N6-(dihydrolipoyl)lysine + NAD+ <=> Enzyme N6-(lipoyl)lysine + NADH + H+ (R07618, EC 1.8.1.4). Catalysed by dihydrolipoyl dehydrogenase: lpdA.

[Citrate cycle (TCA cycle, Krebs cycle) (module M00009, partly present)]
1. Acetyl-CoA + Oxaloacetate <=> Citrate. Reaction R00351 (RGF97_13850, RGF97_21805), as in step 1 of module M00010.
2. Citrate <=> Isocitrate. Reaction R01325 (acnA), as in step 2 of module M00010. Then: Reaction R01900 (acnA), as in step 2 of module M00010. Alternatively: Reaction R01324 (acnA), as in step 2 of module M00010.
3. Isocitrate => 2-Oxoglutarate. Reaction R01899 (RGF97_31195), as in step 3 of module M00010. Then: Reaction R00268 (RGF97_31195), as in step 3 of module M00010. Alternatively: Reaction R00267 (RGF97_31195), as in step 3 of module M00010.
4. 2-Oxoglutarate + Enzyme N6-(lipoyl)lysine => [Dihydrolipoyllysine-residue succinyltransferase] S-succinyldihydrolipoyllysine. Reaction R00621 then R03316 or R01700. No gene is listed for this step.
5. [Dihydrolipoyllysine-residue succinyltransferase] S-succinyldihydrolipoyllysine <=> Succinyl-CoA + Enzyme N6-(dihydrolipoyl)lysine. Reaction R02570. No gene is listed for this step.
6. Enzyme N6-(dihydrolipoyl)lysine <=> Enzyme N6-(lipoyl)lysine. Reaction R07618 (lpdA), as in step 4 of module M00307.
  Alternative to steps 4-5: 2-Oxoglutarate <=> Succinyl-CoA. 2 Reduced ferredoxin + Succinyl-CoA + CO2 + 2 H+ <=> 2 Oxidized ferredoxin + 2-Oxoglutarate + CoA (R01197, EC 1.2.7.11, 1.2.7.3). Catalysed by 2-oxoglutarate/2-oxoacid ferredoxin oxidoreductase subunit beta: RGF97_13000.
7. Succinyl-CoA <=> Succinate. ATP + Succinate + CoA <=> ADP + Orthophosphate + Succinyl-CoA (R00405, EC 6.2.1.5). Catalysed by succinyl-CoA synthetase alpha subunit: sucD (RGF97_12080).
8. Succinate <=> Fumarate. Quinone + Succinate <=> Hydroquinone + Fumarate (R02164, EC 1.3.5.1). Catalysed by succinate dehydrogenase flavoprotein subunit: RGF97_10715, sdhA (RGF97_11885); succinate dehydrogenase iron-sulfur subunit: RGF97_02215, RGF97_10720, RGF97_11890; succinate dehydrogenase cytochrome b subunit: RGF97_02225, sdhC (RGF97_11875); succinate dehydrogenase membrane anchor subunit: RGF97_11880.
9. Fumarate <=> (S)-Malate. (S)-Malate <=> Fumarate + H2O (R01082, EC 4.2.1.2). Catalysed by fumarate hydratase, class I: RGF97_10925; fumarate hydratase, class II: RGF97_11010.
10. (S)-Malate <=> Oxaloacetate. (S)-Malate + NAD+ <=> Oxaloacetate + NADH + H+ (R00342, EC 1.1.1.37). Catalysed by malate dehydrogenase: RGF97_12025.

[Further reactions]
  Oxaloacetate => Phosphoenolpyruvate. GTP + Oxaloacetate <=> GDP + Phosphoenolpyruvate + CO2 (R00431, EC 4.1.1.32). Catalysed by phosphoenolpyruvate carboxykinase (GTP): RGF97_11250.
  Oxaloacetate => Phosphoenolpyruvate. ITP + Oxaloacetate <=> IDP + Phosphoenolpyruvate + CO2 (R00726, EC 4.1.1.32). Catalysed by phosphoenolpyruvate carboxykinase (GTP): RGF97_11250.

[Modules complete in this genome]
  Citrate cycle, first carbon oxidation, oxaloacetate => 2-oxoglutarate (M00010)
  Pyruvate oxidation, pyruvate => acetyl-CoA (M00307)
